Organism: Oropetium thomaeum
Source: MapMan bin assignment (PLAZA 5.0)

Genes assigned to this bin (5):
Ot_Chr4_gn34973, Ot_Chr4_gn35254, Ot_Chr5_g05449, Ot_Chr7_g10357, Ot_Chr7_g16676

MapMan bin: Multi-process regulation > RAM (Regulation of Ace2 and Morphogenesis) signalling > scaffold component (MO25)
Identifier: 27.12.4
Parent bin: Multi-process regulation > RAM (Regulation of Ace2 and Morphogenesis) signalling
